Organism: Geoalkalibacter subterraneus. Proteins placed by automatic annotation (unreviewed entries).

Sub-pathway: AMP from IMP
Step 1 of 2: adenylosuccinate synthase (EC 6.3.4.4). Genes: purA (GSUB_13890, A0A0B5FS03)
  IMP + L-aspartate + GTP = N(6)-(1,2-dicarboxyethyl)-AMP + GDP + phosphate + 2 H(+) [RHEA:15753]
Step 2 of 2: adenylosuccinate lyase (EC 4.3.2.2). Genes: GSUB_09390 (A0A0B5FH60)
  N(6)-(1,2-dicarboxyethyl)-AMP = fumarate + AMP [RHEA:16853]
  (2S)-2-[5-amino-1-(5-phospho-beta-D-ribosyl)imidazole-4-carboxamido]succinate = 5-amino-1-(5-phospho-beta-D-ribosyl)imidazole-4-carboxamide + fumarate [RHEA:23920]

Pathway: AMP biosynthesis via de novo pathway (purine metabolism) in Geoalkalibacter subterraneus.
